Organism: Glycine max. Proteins placed by automatic annotation (unreviewed entries).

Other members. Genes: C6T8K3, C6TM75, LOC100783078 (I1L6A2), LOC100789313 (I1N3Z3)

Pathway: dimethylallyl diphosphate biosynthesis (isoprenoid biosynthesis) in Glycine max.
